Organism: Jeongeupia USM3, genome GCF_001808185.1 (Betaproteobacteria); 14 of 16 orthologous groups of one pathway present.

- GltA, Citrate synthase (COG0372; EC 2.3.3.16): BJP62_RS00855 (WP_070525583.1, 383 aa), BJP62_RS00900 (WP_070525602.1, 428 aa)
  oxaloacetate + acetyl-CoA + H2O = citrate + CoA + H(+)
- AcnA, Aconitase A (COG1048; EC 4.2.1.3): BJP62_RS02505 (WP_070526150.1, 936 aa)
  citrate = D-threo-isocitrate
- AcnB, Aconitase B (COG1049; EC 4.2.1.3): BJP62_RS02490 (WP_070526145.1, 861 aa)
  citrate = D-threo-isocitrate
- Icd, Isocitrate dehydrogenase (COG0538; EC 1.1.1.42): BJP62_RS14570 (WP_070530730.1, 407 aa)
  D-threo-isocitrate + NADP(+) = 2-oxoglutarate + CO2 + NADPH
- LeuB, Isocitrate dehydrogenase (COG0473; EC 1.1.1.42): BJP62_RS01025 (WP_070525648.1, 354 aa)
  D-threo-isocitrate + NADP(+) = 2-oxoglutarate + CO2 + NADPH
- SucA, 2-oxoglutarate dehydrogenase complex, dehydrogenase (E1) component (COG0567; EC 1.2.4.2): BJP62_RS00905 (WP_070525604.1, 937 aa)
  N(6)-[(R)-lipoyl]-L-lysyl-[protein] + 2-oxoglutarate + H(+) = N(6)-[(R)-S(8)-succinyldihydrolipoyl]-L-lysyl-[protein] + CO2
- SucD, Succinyl-CoA synthetase, alpha subunit (COG0074; EC 6.2.1.5): BJP62_RS00925 (WP_070525611.1, 294 aa)
  succinate + ATP + CoA = succinyl-CoA + ADP + phosphate
- SucC, Succinyl-CoA synthetase, beta subunit (COG0045; EC 6.2.1.5): BJP62_RS00920 (WP_070525609.1, 387 aa)
  succinate + ATP + CoA = succinyl-CoA + ADP + phosphate
- SdhA, Succinate dehydrogenase, flavoprotein subunit (COG1053; EC 1.3.5.1): BJP62_RS00885 (WP_070525595.1, 590 aa)
  a quinone + succinate = fumarate + a quinol
- SdhB/FrdB, Succinate dehydrogenase, Fe-S protein subunit (COG0479; EC 1.3.5.1): BJP62_RS00890 (WP_070525598.1, 236 aa)
  a quinone + succinate = fumarate + a quinol
- TtdA, Fumarate hydratase class I, N-terminal domain (COG1951; EC 4.2.1.2): BJP62_RS03560 (WP_070526602.1, 506 aa)
  (S)-malate = fumarate + H2O
- FumA, Fumarate hydratase class I, C-terminal domain (COG1838; EC 4.2.1.2): BJP62_RS03560 (WP_070526602.1, 506 aa)
  (S)-malate = fumarate + H2O
- FumC, Fumarase hydratase, class II (COG0114; EC 4.2.1.2): BJP62_RS16895 (WP_070532913.1, 468 aa)
  (S)-malate = fumarate + H2O
- Mdh, Malate dehydrogenase (COG0039; EC 1.1.1.37): BJP62_RS00865 (WP_070525587.1, 326 aa)
  (S)-malate + NAD(+) = oxaloacetate + NADH + H(+)
Not found in this genome: IcdM (COG2838), AllD (COG2055)

Pathway or system: TCA cycle.
